Flavin biosynthesis

Organism: Galdieria sulphuraria
Source: Plant Reactome R-GSU-1119379; GO: FAD biosynthetic process (GO:0006747)

Inferred computationally, by protein orthology, from the curated rice pathway; names of forms and residue numbers follow that pathway's proteins.

Part of: Cofactor biosyntheses

Steps in order:

(1) GTP cyclohydrolase II
Inputs: 3 H2O + GTP
Outputs: 2,5-diamino-6-(ribosylamino)-4-(3H)-pyrimidinone 5'-phosphate + PPi + HCOOH
Compartment: cytosol
Enzyme or catalyst: Gasu_29560, GTP cyclohydrolase II activity (EC 3.5.4.25)
Where:
  2,5-diamino-6-(ribosylamino)-4-(3H)-pyrimidinone 5'-phosphate = 2,5-diamino-4-hydroxy-6-(5-phosphoribosylamino)pyrimidine
  HCOOH = formate
Followed by: step 2

(2) diaminohydroxyphosphoribosylaminopyrimidine deaminase
Inputs: 2,5-diamino-6-(ribosylamino)-4-(3H)-pyrimidinone 5'-phosphate + H2O
Outputs: 5-amino-6-(5'-phosphoribosylamino)uracil + NH3
Compartment: cytosol
Enzyme or catalyst: Gasu_14780, diaminohydroxyphosphoribosylaminopyrimidine deaminase activity (EC 3.5.4.26)
Where:
  5-amino-6-(5'-phosphoribosylamino)uracil = 5-amino-6-(5-phospho-beta-D-ribosylamino)uracil
Followed by: step 3

(3) 5-amino-6-(5-phosphoribosylamino)uracil reductase
Inputs: 5-amino-6-(5'-phosphoribosylamino)uracil + NADPH + H+
Outputs: 5-amino-6-(5'-phosphoribitylamino)uracil + NADP+
Compartment: cytosol
Enzyme or catalyst: Gasu_14780, 5-amino-6-(5-phosphoribosylamino)uracil reductase activity (EC 1.1.1.193)
Where:
  5-amino-6-(5'-phosphoribitylamino)uracil = 5-amino-6-(5-phospho-D-ribitylamino)uracil

Participating genes (2): Gasu_14780, Gasu_29560